Entner-Doudoroff pathway in Tamlana carrageenivorans UJ94

Genome GCF_002893765.1 (Bacteroidota); 1 of 1 orthologous groups present.

- Eda, 2-keto-3-deoxy-6-phosphogluconate aldolase (COG0800; EC 4.1.2.14): C1A40_RS05125 (WP_067147016.1, 222 aa), C1A40_RS08370 (WP_199287750.1, 225 aa)
  2-dehydro-3-deoxy-6-phospho-D-gluconate = D-glyceraldehyde 3-phosphate + pyruvate
